# Phenylalanine, tyrosine and tryptophan biosynthesis - Pseudomonas savastanoi pv. phaseolicola 1448A
KEGG pathway psp00400
Organism: Pseudomonas savastanoi pv. phaseolicola 1448A (Prokaryotes > Bacteria > other Gammaproteobacteria > Pseudomonas)
Genes are placed on KEGG's reference pathway by orthology. The organism may not use every step.
Class: Metabolism > Amino acid metabolism

[Shikimate pathway, phosphoenolpyruvate + erythrose-4P => chorismate (module M00022, complete in this genome)]
1) Phosphoenolpyruvate + D-Erythrose 4-phosphate => 2-Dehydro-3-deoxy-D-arabino-heptonate 7-phosphate. Phosphoenolpyruvate + D-Erythrose 4-phosphate + H2O <=> 2-Dehydro-3-deoxy-D-arabino-heptonate 7-phosphate + Orthophosphate (R01826, EC 2.5.1.54). Catalysed by 3-deoxy-7-phosphoheptulonate synthase: PSPPH_2044, PSPPH_2325, PSPPH_3636.
2) 2-Dehydro-3-deoxy-D-arabino-heptonate 7-phosphate => 3-Dehydroquinate. 2-Dehydro-3-deoxy-D-arabino-heptonate 7-phosphate <=> 3-Dehydroquinate + Orthophosphate (R03083, EC 4.2.3.4). Catalysed by 3-dehydroquinate synthase: aroB (PSPPH_0396).
3) 3-Dehydroquinate <=> 3-Dehydroshikimate. 3-Dehydroquinate <=> 3-Dehydroshikimate + H2O (R03084, EC 4.2.1.10). Catalysed by 3-dehydroquinate dehydratase II: aroQ (PSPPH_4442).
4) 3-Dehydroshikimate <=> Shikimate. Shikimate + NADP+ <=> 3-Dehydroshikimate + NADPH + H+ (R02413, EC 1.1.1.25). Catalysed by shikimate dehydrogenase: aroE (PSPPH_0027), PSPPH_2576.
5) Shikimate => Shikimate 3-phosphate. ATP + Shikimate <=> ADP + Shikimate 3-phosphate (R02412, EC 2.7.1.71). Catalysed by shikimate kinase: aroK (PSPPH_0395).
6) Shikimate 3-phosphate <=> 5-O-(1-Carboxyvinyl)-3-phosphoshikimate. Phosphoenolpyruvate + Shikimate 3-phosphate <=> Orthophosphate + 5-O-(1-Carboxyvinyl)-3-phosphoshikimate (R03460, EC 2.5.1.19). Catalysed by 3-phosphoshikimate 1-carboxyvinyltransferase: aroA (PSPPH_0925), PSPPH_3664.
7) 5-O-(1-Carboxyvinyl)-3-phosphoshikimate => Chorismate. 5-O-(1-Carboxyvinyl)-3-phosphoshikimate <=> Chorismate + Orthophosphate (R01714, EC 4.2.3.5). Catalysed by chorismate synthase: aroC (PSPPH_1812).

[Tryptophan biosynthesis, chorismate => tryptophan (module M00023, complete in this genome)]
1) Chorismate => Anthranilate. Chorismate + Ammonia <=> Anthranilate + Pyruvate + H2O (R00985, EC 4.1.3.27). Catalysed by anthranilate synthase component I: trpE (PSPPH_0649); anthranilate synthase component II: trpG (PSPPH_0672). Alternatively: Chorismate + L-Glutamine <=> Anthranilate + Pyruvate + L-Glutamate (R00986, EC 4.1.3.27). Catalysed by anthranilate synthase component I: trpE; anthranilate synthase component II: trpG.
2) Anthranilate <=> N-(5-Phospho-D-ribosyl)anthranilate. N-(5-Phospho-D-ribosyl)anthranilate + Diphosphate <=> Anthranilate + 5-Phospho-alpha-D-ribose 1-diphosphate (R01073, EC 2.4.2.18). Catalysed by anthranilate phosphoribosyltransferase: trpD (PSPPH_0673).
3) N-(5-Phospho-D-ribosyl)anthranilate <=> 1-(2-Carboxyphenylamino)-1-deoxy-D-ribulose 5-phosphate (R03509, EC 5.3.1.24). Catalysed by phosphoribosylanthranilate isomerase: trpF (PSPPH_1657).
4) 1-(2-Carboxyphenylamino)-1-deoxy-D-ribulose 5-phosphate <=> Indoleglycerol phosphate. 1-(2-Carboxyphenylamino)-1-deoxy-D-ribulose 5-phosphate <=> Indoleglycerol phosphate + CO2 + H2O (R03508, EC 4.1.1.48). Catalysed by indole-3-glycerol phosphate synthase: trpC (PSPPH_0674).
5) Indoleglycerol phosphate <=> L-Tryptophan. L-Serine + Indoleglycerol phosphate <=> L-Tryptophan + D-Glyceraldehyde 3-phosphate + H2O (R02722, EC 4.2.1.20). Catalysed by tryptophan synthase alpha chain: trpA (PSPPH_0035); tryptophan synthase beta chain: trpB (PSPPH_0036).

[Phenylalanine biosynthesis, chorismate => phenylpyruvate => phenylalanine (module M00024, complete in this genome)]
1) Chorismate <=> Prephenate (R01715, EC 5.4.99.5). Catalysed by chorismate mutase: aroH (PSPPH_4849); chorismate mutase / prephenate dehydratase: pheA (PSPPH_3665).
2) Prephenate => Phenylpyruvate. Prephenate <=> Phenylpyruvate + H2O + CO2 (R01373, EC 4.2.1.51, 4.2.1.91). Catalysed by cyclohexadienyl dehydratase: PSPPH_1221; chorismate mutase / prephenate dehydratase: pheA.
3) Phenylpyruvate <=> L-Phenylalanine. L-Phenylalanine + 2-Oxoglutarate <=> Phenylpyruvate + L-Glutamate (R00694, EC 2.6.1.1, 2.6.1.57, 2.6.1.9). Catalysed by aspartate aminotransferase: aspB (PSPPH_2453); histidinol-phosphate aminotransferase: hisC (PSPPH_4136); aromatic-amino-acid transaminase: aspC (PSPPH_1939), tyrB (PSPPH_4927).

[Further reactions]
* 3-(4-Hydroxyphenyl)pyruvate <=> L-Tyrosine. L-Tyrosine + 2-Oxoglutarate <=> 3-(4-Hydroxyphenyl)pyruvate + L-Glutamate (R00734, EC 2.6.1.1, 2.6.1.57, 2.6.1.9). Catalysed by aspartate aminotransferase: aspB; histidinol-phosphate aminotransferase: hisC; aromatic-amino-acid transaminase: aspC, tyrB.
* Prephenate => L-Arogenate. Oxaloacetate + L-Arogenate <=> L-Aspartate + Prephenate (R01731, EC 2.6.1.57). Catalysed by aromatic-amino-acid transaminase: aspC, tyrB.
* L-Arogenate => L-Phenylalanine. L-Arogenate <=> L-Phenylalanine + H2O + CO2 (R00691, EC 4.2.1.51, 4.2.1.91). Catalysed by cyclohexadienyl dehydratase: PSPPH_1221; chorismate mutase / prephenate dehydratase: pheA.
* 3-Dehydroshikimate => 3,4-Dihydroxybenzoate. 3-Dehydroshikimate <=> 3,4-Dihydroxybenzoate + H2O (R01627, EC 4.2.1.118). Catalysed by 3-dehydroshikimate dehydratase: PSPPH_2105.
* Shikimate <=> 3-Dehydroshikimate. Shikimate + PQQ <=> 3-Dehydroshikimate + PQQH2 (R02415, EC 1.1.5.8). Catalysed by quinate dehydrogenase (quinone): quiA (PSPPH_2927).
* Shikimate <=> 3-Dehydroshikimate. Shikimate + NAD+ <=> 3-Dehydroshikimate + NADH + H+ (R06847, EC 1.1.1.24). Catalysed by quinate/shikimate dehydrogenase (NAD+): PSPPH_2107.
* Indoleglycerol phosphate <=> Indole. Indoleglycerol phosphate <=> Indole + D-Glyceraldehyde 3-phosphate (R02340, EC 4.2.1.20). Catalysed by tryptophan synthase alpha chain: trpA; tryptophan synthase beta chain: trpB.
* Indole => L-Tryptophan. L-Serine + Indole <=> L-Tryptophan + H2O (R00674, EC 4.2.1.20). Catalysed by tryptophan synthase alpha chain: trpA; tryptophan synthase beta chain: trpB.
* L-Phenylalanine => L-Tyrosine. Tetrahydrobiopterin + L-Phenylalanine + Oxygen <=> Dihydrobiopterin + L-Tyrosine + H2O (R01795, EC 1.14.16.1). Catalysed by phenylalanine-4-hydroxylase: phhA (PSPPH_3531).
* Quinate <=> 3-Dehydroquinate. Quinate + NAD+ <=> 3-Dehydroquinate + NADH + H+ (R01872, EC 1.1.1.24). Catalysed by quinate/shikimate dehydrogenase (NAD+): PSPPH_2107.
* Quinate <=> 3-Dehydroquinate. Quinate + PQQ <=> PQQH2 + 3-Dehydroquinate (R01873, EC 1.1.5.8). Catalysed by quinate dehydrogenase (quinone): quiA.

[Modules complete in this genome]
* Shikimate pathway, phosphoenolpyruvate + erythrose-4P => chorismate (M00022)
* Tryptophan biosynthesis, chorismate => tryptophan (M00023)
* Phenylalanine biosynthesis, chorismate => phenylpyruvate => phenylalanine (M00024)
